# KHK
Organism: Homo sapiens
Evidence: text mining, prediction, high-throughput screens or automatic expansion of pathway diagrams; not curated as such by hand
Identifier: P50053
Protein name: Ketohexokinase

Text-mined or predicted regulation:
- Transcription factors without a cited paper, each regulates transcription of KHK: CEBPA, ETS1, HNF4A, STAT1 [PAZAR, DoRothEA confidence D]; CEBPD, DEAF1, E2F5, ETV4, HBP1, KLF13, MBD1, SIX5, TGIF2, ZHX2, ZNF639 [ReMap, DoRothEA confidence D]; CTCF [ENCODE-proximal, HOCOMOCO, JASPAR, PAZAR, DoRothEA confidence C]; MYC [RegNetwork, TRED, DoRothEA confidence D]; RAD21 [ENCODE-proximal]